A KEGG organism pathway
Organism: Schistosoma haematobium (urinary blood fluke) (Eukaryotes > Animals > other Protostomes > Flatworms)
Projected from a reference pathway through KEGG orthologs, so not all of it need apply to this organism.

Interactions and regulation (reference wiring, genes placed by orthology):
- Key: -> activation, -| inhibition, => induced expression, =| repressed expression, --- binding, -+- dissociation, ..> indirect effect, -/- lost interaction, ... state change.
- MAPK1/MAPK3_1 -| SMAD9_1/SMAD9_10
- MTRF1L_1 -| SMAD9_1/SMAD9_10
- MS3_00006460 [SKI] --- the complex of RPD3_1 + SIN3B_1
- RHO1_6/MS3_00007495 [RHOA] -> ROCK1_1/ROCK1_2

Genes:
- SMAD9_1 (MS3_00005346): Mothers against decapentaplegic 9, variant 2 [K16790]
- SMAD9_10 (MS3_00009779): Mothers against decapentaplegic 9 [K16790]
- SKP1 (MS3_00004999): suppressor of kinetochore protein mutant [K03094]
- MAPK1 (MS3_00008190): Mitogen-activated protein kinase 1 [K04371; EC 2.7.11.24]
- MAPK3_1 (MS3_00010729): Mitogen-activated protein kinase 3, variant 2 [K04371; EC 2.7.11.24]
- MTRF1L_1 (MS3_00006849): Peptide chain release factor 1-like, mitochondrial [K19410]
- MS3_00007495: hypothetical protein [K04513]
- RHO1_6 (MS3_00008524): GTP-binding protein Rho1, variant 3 [K04513]
- ROCK1_1 (MS3_00004399): CDC42 binding protein kinase [K04514; EC 2.7.11.39]
- ROCK1_2 (MS3_00007059): CDC42 binding protein kinase [K04514; EC 2.7.11.39]
- PPP2R1A_1 (MS3_00003478): Serine/threonine-protein phosphatase 2A regulatory subunit [K03456]
- MS3_00009205: hypothetical protein [K03456]
- PPP2CA (MS3_00009383): serine threonine-protein phosphatase [K04382; EC 3.1.3.16]
- E2F4_1 (MS3_00010079): Transcription factor e2f4, variant 2 [K04682]
- MS3_00000454: hypothetical protein [K04498; EC 2.3.1.48]
- MS3_00006460: hypothetical protein [K26503]
- SIN3B_1 (MS3_00006289): Paired amphipathic helix protein Sin3b [K11644]
- RPD3_1 (MS3_00001496): histone deacetylase, variant 3 [K06067; EC 3.5.1.98]

The pathway described above: TGF-beta signaling pathway - Schistosoma haematobium (urinary blood fluke)
KEGG pathway shx04350
Class: Environmental Information Processing > Signal transduction

The transforming growth factor-beta (TGF-beta) family members, which include TGF-betas, activins and bone morphogenetic proteins (BMPs), are structurally related secreted cytokines found in species ranging from worms and insects to mammals. A wide spectrum of cellular functions such as proliferation, apoptosis, differentiation and migration are regulated by TGF-beta family members. TGF-beta family member binds to the Type II receptor and recruits Type I, whereby Type II receptor phosphorylates and activates Type I. The Type I receptor, in turn, phosphorylates receptor-activated Smads ( R-Smads: Smad1, Smad2, Smad3, Smad5, and Smad8). Once phosphorylated, R-Smads associate with the co-mediator Smad, Smad4, and the heteromeric complex then translocates into the nucleus. In the nucleus, Smad complexes activate specific genes through cooperative interactions with other DNA-binding and coactivator (or co-repressor) proteins.
